Glycerolipid metabolism - Kosmotoga olearia
KEGG pathway kol00561
Organism: Kosmotoga olearia (Prokaryotes > Bacteria > Thermotogota > Kosmotoga)
Genes are placed on KEGG's reference pathway by orthology. The organism may not use every step.
Class: Metabolism > Lipid metabolism

Reactions
- 1-Acyl-sn-glycerol 3-phosphate => Phosphatidate. Phosphatidate + CoA <=> 1-Acyl-sn-glycerol 3-phosphate + Acyl-CoA (R02241, EC 2.3.1.51). Catalysed by 1-acyl-sn-glycerol-3-phosphate acyltransferase: Kole_1443, Kole_1111.
- Glycerol => sn-Glycerol 3-phosphate. ATP + Glycerol <=> ADP + sn-Glycerol 3-phosphate (R00847, EC 2.7.1.30). Catalysed by glycerol kinase: Kole_0534.
- Acyl phosphate + sn-Glycerol 3-phosphate => 1-Acyl-sn-glycerol 3-phosphate. Acyl phosphate + sn-Glycerol 3-phosphate <=> 1-Acyl-sn-glycerol 3-phosphate + Orthophosphate (R12241, EC 2.3.1.275). Catalysed by acyl phosphate:glycerol-3-phosphate acyltransferase: Kole_0216.
- 1,2-Diacyl-sn-glycerol => 3-D-Glucosyl-1,2-diacylglycerol. UDP-glucose + 1,2-Diacyl-sn-glycerol <=> UDP + 3-D-Glucosyl-1,2-diacylglycerol (R02689, EC 2.4.1.336). Catalysed by 1,2-diacylglycerol 3-beta-glucosyltransferase: Kole_1108.
- Digalactosyl-diacylglycerol => 1,2-Diacyl-3-beta-D-galactosyl-sn-glycerol. Digalactosyl-diacylglycerol + H2O <=> 1,2-Diacyl-3-beta-D-galactosyl-sn-glycerol + D-Galactose (R04470, EC 3.2.1.22). Catalysed by alpha-galactosidase: Kole_0522.
- 1,2-Diacyl-sn-glycerol => 1,2-Diacyl-3-alpha-D-glucosyl-sn-glycerol. UDP-glucose + 1,2-Diacyl-sn-glycerol <=> UDP + 1,2-Diacyl-3-alpha-D-glucosyl-sn-glycerol (R10850, EC 2.4.1.337). Catalysed by 1,2-diacylglycerol 3-alpha-glucosyltransferase: Kole_0752.
- 1,2-Diacyl-3-alpha-D-glucosyl-sn-glycerol => alpha-Kojibiosyldiacylglycerol. UDP-glucose + 1,2-Diacyl-3-alpha-D-glucosyl-sn-glycerol <=> UDP + alpha-Kojibiosyldiacylglycerol (R05164, EC 2.4.1.208). Catalysed by 1,2-diacylglycerol-3-alpha-glucose alpha-1,2-glucosyltransferase: Kole_0750.
- Glycerol <=> Glycerone. Glycerol + NAD+ <=> Glycerone + NADH + H+ (R01034, EC 1.1.1.6). Catalysed by glycerol dehydrogenase: Kole_0505.
- D-Glycerate => 2-Phospho-D-glycerate. D-Glycerate + ATP <=> 2-Phospho-D-glycerate + ADP (R08572, EC 2.7.1.165). Catalysed by glycerate 2-kinase: Kole_1768.
- Acyl-[acyl-carrier protein] => Acyl phosphate. Acyl-[acyl-carrier protein] + Orthophosphate <=> Acyl phosphate + Acyl-carrier protein (R12240, EC 2.3.1.274). Catalysed by phosphate acyltransferase: Kole_1536.
